Protein translocation > nucleus > nucleocytoplasmic transport > nuclear pore complex (NPC) > transmembrane ring > nucleoporin (NDC1)
Trochodendron aralioides, MapMan bin assignment (PLAZA 5.0)

Identifier: 23.5.1.1.4.2
Parent bin: Protein translocation > nucleus > nucleocytoplasmic transport > nuclear pore complex (NPC) > transmembrane ring

Genes assigned to this bin (1):
- TAR629G2351
